A KEGG organism pathway
Organism: Aerophototrophica crusticola (Prokaryotes > Bacteria > Alphaproteobacteria > Aerophototrophica)
Projected from a reference pathway through KEGG orthologs, so not all of it need apply to this organism.
Only part of this genome's gene assignments is listed here.

Interactions and regulation (reference wiring, genes placed by orthology):
* D-Mannose is linked to HHL28_17575 [manXa] (relation type not given).
* HHL28_17575 [manXa] is linked to D-Mannose 6-phosphate (relation type not given).
* Nitrogen is linked to ptsN (relation type not given).

Genes:
* HHL28_17575: PTS sugar transporter subunit IIA [K02793; EC 2.7.1.191]
* ptsN (HHL28_01790): nitrogen PTS system EIIA component [K02806; EC 2.7.1.-]
* ptsP (HHL28_17585): phosphoenolpyruvate-protein phosphotransferase (PTS system enzyme I) [K08483; EC 2.7.3.9]
* ptsP (HHL28_17415): phosphotransferase system, enzyme I, PtsP [K08484; EC 2.7.3.9]

This pathway is Phosphotransferase system (PTS) - Aerophototrophica crusticola.
KEGG pathway acru02060
Class: Environmental Information Processing > Membrane transport
